Araip.PY0W6 targets
Arachis ipaensis, PlantRegMap

Method: promoter scan with the factor's binding motif, no further support

Genes with the motif in their promoter (363):
Araip.0158U, Araip.02RGA, Araip.04GN0, Araip.06KKE, Araip.07HG9, Araip.0B3H2, Araip.0F4VC, Araip.0K2CK, Araip.0M61P, Araip.0N0M2, Araip.0XF1A, Araip.0Y9XE, Araip.11CVG, Araip.12PBZ, Araip.15K3T, Araip.168FZ, Araip.17Z7K, Araip.187W4, Araip.1AE0Q, Araip.1C4JI, Araip.1C6UM, Araip.1CK8X, Araip.1G1P1, Araip.1R1RN, Araip.1UV1F,
Araip.1X10D, Araip.208KG, Araip.20V0X, Araip.26AKM, Araip.26RHR, Araip.28MLC, Araip.29B8L, Araip.2AW7M, Araip.2D6WP, Araip.2KA48, Araip.2L05E, Araip.2MY4B, Araip.30SFS, Araip.31X2Y, Araip.33UB6, Araip.354H4, Araip.35BLU, Araip.3C3NX, Araip.3N7XM, Araip.3Q7T7, Araip.40P7B, Araip.46KIA, Araip.46W2I, Araip.4EQ99, Araip.4PC2S,
Araip.4S6TB, Araip.500Y8, Araip.515IP, Araip.53HJX, Araip.556CL, Araip.556GV, Araip.57ZZX, Araip.58WPM, Araip.5BQ4Y, Araip.5EL4V, Araip.5R0B1, Araip.5TL8Y, Araip.5YW1A, Araip.60YJU, Araip.65EFR, Araip.65NQK, Araip.65YKZ, Araip.6800W, Araip.68648, Araip.6AC3Q, Araip.6B6FE, Araip.6DU66, Araip.6E2A5, Araip.6ER22, Araip.6F7K8,
Araip.6H93L, Araip.6S3BR, Araip.6S3JM, Araip.6U6FM, Araip.6WV2C, Araip.6XB70, Araip.7222R, Araip.725QY, Araip.727WX, Araip.72NB4, Araip.759F3, Araip.78J7Z, Araip.7A0S5, Araip.7CW07, Araip.7D7PZ, Araip.7E1DM, Araip.7G9C4, Araip.7J9AR, Araip.7QQ9G, Araip.7SM2W, Araip.7UD9U, Araip.7ZE11, Araip.86LG3, Araip.87MIE, Araip.89DFU,
Araip.8HG7L, Araip.8JA9Y, Araip.8R852, Araip.92BTQ, Araip.97PUZ, Araip.9BR9D, Araip.9E2BM, Araip.9FY7N, Araip.9G1DW, Araip.9J3I9, Araip.9M1M3, Araip.A4LPT, Araip.A97S4, Araip.AJY3K, Araip.ALX3U, Araip.AN1ZL, Araip.AQ43P, Araip.AQV0I, Araip.AR2ZN, Araip.AR6KP, Araip.B08ZE, Araip.B0DWI, Araip.B0HL4, Araip.B3LWY, Araip.B5SML,
Araip.B7RLF, Araip.B89IP, Araip.BA4D4, Araip.BE46A, Araip.BE6W6, Araip.BN094, Araip.BR0T6, Araip.BR411, Araip.BUS9U, Araip.BZ2RJ, Araip.C0N7L, Araip.C0Q2H, Araip.C2LER, Araip.C4T4Y, Araip.C575Z, Araip.C5RH9, Araip.C67VJ, Araip.C7HLU, Araip.CA1LV, Araip.CDY0S, Araip.CJ1ZA, Araip.CK5AT, Araip.CN91P, Araip.CP1U6, Araip.CP613,
Araip.CTQ0H, Araip.D0R52, Araip.D1J6I, Araip.D25IX, Araip.D4JBQ, Araip.DDF1I, Araip.DI7GJ, Araip.DP6Q7, Araip.DSD84, Araip.DXA51, Araip.DXM9R, Araip.E1YRE, Araip.E3KH9, Araip.E5LM9, Araip.EFV7I, Araip.EIP81, Araip.EM19V, Araip.EQ5RE, Araip.ES7LH, Araip.EZ4VM, Araip.F0D74, Araip.F0IZD, Araip.F19FQ, Araip.F7999, Araip.F7WNF,
Araip.F8GAV, Araip.F9NCS, Araip.FL100, Araip.FU4NT, Araip.G4CSD, Araip.G63IL, Araip.G88UP, Araip.G96XD, Araip.G9TYG, Araip.GC38Z, Araip.GR360, Araip.GR68V, Araip.GS5D1, Araip.GZ557, Araip.H4HC9, Araip.H52C0, Araip.H59M2, Araip.H5SDY, Araip.H8C7N, Araip.HC3DT, Araip.HCR6S, Araip.HD2X5, Araip.HE3VH, Araip.HF7IH, Araip.HL1DX,
Araip.HNL72, Araip.HNS14, Araip.HSH1H, Araip.I6NP0, Araip.I7LNN, Araip.I8TMF, Araip.IA04P, Araip.IB3M3, Araip.IBY2K, Araip.IF9KA, Araip.IH4BQ, Araip.IJN9D, Araip.IZ321, Araip.J1RB6, Araip.J3PD0, Araip.J404K, Araip.JRM2E, Araip.JV3B0, Araip.K092E, Araip.K116B, Araip.K49E8, Araip.K4AYE, Araip.K8CXS, Araip.KFG3S, Araip.KN5WP,
Araip.KW8WN, Araip.KWY24, Araip.L05X9, Araip.L0785, Araip.L1D01, Araip.L1GQW, Araip.L6D2T, Araip.L7J51, Araip.LBY97, Araip.LE8M8, Araip.LL2Y3, Araip.M0N6V, Araip.M21JP, Araip.M44AZ, Araip.M4GWB, Araip.MB9W4, Araip.MP6Y6, Araip.MR3VC, Araip.MTD6G, Araip.MY1RF, Araip.N06CN, Araip.N3PPE, Araip.N4EYT, Araip.N9EX2, Araip.NB9XC,
Araip.NI50M, Araip.NZ1GJ, Araip.P3TAV, Araip.P5EEK, Araip.P87L9, Araip.P8YRX, Araip.PDH4D, Araip.PJ7RQ, Araip.PK4KZ, Araip.Q19KQ, Araip.Q2I1K, Araip.Q6ALA, Araip.Q73M6, Araip.QK026, Araip.QK3HR, Araip.QR111, Araip.QR73J, Araip.QSW9C, Araip.QT0IQ, Araip.QW7N0, Araip.QXV73, Araip.QYS8L, Araip.R0HQ6, Araip.R526D, Araip.R7GHN,
Araip.RB8ZN, Araip.RG5L1, Araip.RI1U8, Araip.RK7QB, Araip.RLZ5T, Araip.RM2KP, Araip.RNV93, Araip.S4JFP, Araip.S6IIC, Araip.S7B4Z, Araip.S8SZE, Araip.S9NSP, Araip.SB0DM, Araip.SD467, Araip.SD5P6, Araip.SRD5Q, Araip.SS4HT, Araip.SV52G, Araip.T9C3C, Araip.T9GS8, Araip.TA9B3, Araip.TB4WJ, Araip.THJ6R, Araip.TI6B2, Araip.TSY5A,
Araip.TV5CN, Araip.U6WSS, Araip.U7F06, Araip.UDG0W, Araip.UE3EB, Araip.UEL7I, Araip.UG2G4, Araip.UGX7I, Araip.UI86Z, Araip.UP3VW, Araip.US7J4, Araip.UW8U0, Araip.V0UAH, Araip.V2N95, Araip.V6CKT, Araip.V6F37, Araip.VA90H, Araip.VD076, Araip.VN40S, Araip.VP6D2, Araip.VY8TX, Araip.W2QM3, Araip.W70I1, Araip.W926H, Araip.WD35J,
Araip.WP65K, Araip.WT991, Araip.WTW2C, Araip.WVS7I, Araip.WW5CC, Araip.X1ALQ, Araip.X3YY3, Araip.X9010, Araip.XA90D, Araip.XCN0X, Araip.XG2Y6, Araip.XQS5P, Araip.XVS2X, Araip.XWP9M, Araip.XZ7E2, Araip.Y850K, Araip.YBK32, Araip.YDR26, Araip.YDW72, Araip.YGC74, Araip.YHI2Y, Araip.YI248, Araip.YNV3J, Araip.YV317, Araip.YVS7I,
Araip.YZ1ZI, Araip.YZ20X, Araip.Z37VY, Araip.Z71PW, Araip.ZAJ5B, Araip.ZDV05, Araip.ZIQ8D, Araip.ZMF9E, Araip.ZRP4N, Araip.ZSB4P, Araip.ZU18G, Araip.ZY14U, Araip.ZZ77A
